Biotin biosynthesis in Salinimonas marina

Class: Cofactor biosynthesis. Proteins placed by automatic annotation (unreviewed entries).

Sub-pathway: 7,8-diaminononanoate from 8-amino-7-oxononanoate (SAM route)
Step 1 of 1: adenosylmethionine--8-amino-7-oxononanoate transaminase (EC 2.6.1.62). Genes: bioA (IT774_11150, A0A7S9DVI7)
  (8S)-8-amino-7-oxononanoate + S-adenosyl-L-methionine = S-adenosyl-4-methylsulfanyl-2-oxobutanoate + (7R,8S)-7,8-diammoniononanoate [RHEA:16861]

Sub-pathway: biotin from 7,8-diaminononanoate
Step 1 of 2: dethiobiotin synthase (EC 6.3.3.3). Genes: bioD (IT774_11130, A0A7S9DWW9)
  (7R,8S)-7,8-diammoniononanoate + CO2 + ATP = (4R,5S)-dethiobiotin + ADP + phosphate + 3 H(+) [RHEA:15805]

Not placed at a step:
Member: pimeloyl-[acyl-carrier protein] methyl ester esterase (EC 3.1.1.85). Genes: bioH (IT774_16200, A0A7S9HD65)
  6-carboxyhexanoyl-[ACP] methyl ester + H2O = 6-carboxyhexanoyl-[ACP] + methanol + H(+) [RHEA:42700]
